Phosphonate and phosphinate metabolism - Nicotiana attenuata (coyote tobacco)
KEGG pathway nau00440
Organism: Nicotiana attenuata (coyote tobacco) (Eukaryotes > Plants > Eudicots > Nightshade family)
Projected from a reference pathway through KEGG orthologs, so not all of it need apply to this organism.
Class: Metabolism > Metabolism of other amino acids

Natural products containing carbon-phosphorous bonds, so-called C-P compounds, are derivatives of phosphonate and phosphinate with substitution of alkyl group for hydrogen of phosphorus-hydrogen bonds. C-P compounds have been found in many organisms, but only protists and bacteria, mostly Actinobacteria, have biosynthetic capacity. A common reaction in the biosynthetic pathway is C-P bond forming reaction from phosphoenolpyruvate (PEP) to phosphonopyruvate (PnPy) catalyzed by PEP phosphomutase. 2-Aminoethylphosphonate (AEP) is the most abundant C-P compound in the natural world. AEP derivatives include phosphonoprotein, phosphonoglycan, and phosphonolipid. Other known C-P compounds are bioactive substances used in medicine (antibiotics) and agriculture (herbicide) such as fosfomycin, FR-33289, rhizocticin, and bialaphos.

## Reactions
  2-Aminoethylphosphonate => CMP-2-aminoethylphosphonate. CTP + 2-Aminoethylphosphonate <=> Diphosphate + CMP-2-aminoethylphosphonate (R04247, EC 2.7.7.14). Catalysed by ethanolamine-phosphate cytidylyltransferase: 109233429, 109217385, 109225525.
  CMP-2-aminoethylphosphonate => Diacylglyceryl-2-aminoethylphosphonate. CMP-2-aminoethylphosphonate + 1,2-Diacyl-sn-glycerol <=> CMP + Diacylglyceryl-2-aminoethylphosphonate (R04920, EC 2.7.8.1). Catalysed by ethanolaminephosphotransferase: 109212839.
  N-Trimethyl-2-aminoethylphosphonate => CMP-N-trimethyl-2-aminoethylphosphonate. CTP + N-Trimethyl-2-aminoethylphosphonate <=> Diphosphate + CMP-N-trimethyl-2-aminoethylphosphonate (R02590, EC 2.7.7.15). Catalysed by choline-phosphate cytidylyltransferase: 109212676, 109213109.

## Compounds on the reference map, across all species
Pyruvate; Acetate; Glycine; Formate; Phosphoenolpyruvate; Acetaldehyde; D-Ribose 5-phosphate; D-Ribose 1,5-bisphosphate; Methane; 3-Phosphonopyruvate; Phosphonoacetaldehyde; 2-Aminoethylphosphonate; L-Phosphinothricin; 2-Amino-3-phosphonopropanoate; CMP-2-aminoethylphosphonate; CMP-N-trimethyl-2-aminoethylphosphonate; Diacylglyceryl-2-aminoethylphosphonate; Diacylglyceryl-N-trimethyl-2-aminoethylphosphonate; Lipophosphonoglycan; (2-Amino-1-hydroxyethyl)phosphonate; N-Monomethyl-2-aminoethylphosphonate; N-Dimethyl-2-aminoethylphosphonate; Ceramide 2-aminoethylphosphonate; Phosphonoacetate; Ciliatocholate; 1-Carboxyvinyl carboxyphosphonate; 3-(Hydrohydroxyphosphoryl)pyruvate; 2-Hydroxyethylphosphonate; Hydroxymethylphosphonate; Phosphonoformate; Bialaphos; N-Trimethyl-2-aminoethylphosphonate; Rhizocticin B; 2-Oxo-4-phosphonobutanoate; FR 900098; Formylphosphonate; Rhizocticin A; Phosphonoformyl-CMP; 2-Phosphinomethylmalate; Deamino-alpha-keto-demethylphosphinothricin; N-Acetyldemethylphosphinothricin; N-Acetyldemethylphosphinothricin tripeptide; N-Acetylbialaphos; N-Acetylphosphinothricin; Rhizocticin C; Rhizocticin D; Demethylphosphinothricin; Methylphosphonate; alpha-D-Ribose 1-methylphosphonate 5-triphosphate; alpha-D-Ribose 1-methylphosphonate 5-phosphate; alpha-D-Ribose 1,2-cyclic phosphate 5-phosphate; D-Ribose 2,5-bisphosphate; 3-Phosphinomethylmalate; 2-Acetamidoethylphosphonate; N-Ethylacetamide; (R)-2-(Phosphonomethyl)malate

## Related pathways
  Glycolysis / Gluconeogenesis; Pentose phosphate pathway; Glycine, serine and threonine metabolism
